A KEGG organism pathway
Organism: Mycobacterium shinjukuense (Prokaryotes > Bacteria > Actinomycetota > Mycobacterium)
Genes are placed on KEGG's reference pathway by orthology. The organism may not use every step.

Reaction sequence 1 (genes listed for only part of it)
Step 1: GTP => 2,5-Diamino-6-(5-phospho-D-ribosylamino)pyrimidin-4(3H)-one. GTP + 4 H2O <=> Formate + 2,5-Diamino-6-(5-phospho-D-ribosylamino)pyrimidin-4(3H)-one + 2 Orthophosphate (R00425, EC 3.5.4.25). Catalysed by 3,4-dihydroxy 2-butanone 4-phosphate synthase / GTP cyclohydrolase II: ribA1 (MSHI_09160), ribBA (MSHI_17980).
Step 2: 2,5-Diamino-6-(5-phospho-D-ribosylamino)pyrimidin-4(3H)-one => 5-Amino-6-(5'-phosphoribosylamino)uracil. 2,5-Diamino-6-(5-phospho-D-ribosylamino)pyrimidin-4(3H)-one + H2O <=> 5-Amino-6-(5'-phosphoribosylamino)uracil + Ammonia (R03459, EC 3.5.4.26). Catalysed by diaminohydroxyphosphoribosylaminopyrimidine deaminase / 5-amino-6-(5-phosphoribosylamino)uracil reductase: ribG (MSHI_18020).
Step 3: 5-Amino-6-(5'-phosphoribosylamino)uracil => 5-Amino-6-(5'-phospho-D-ribitylamino)uracil. 5-Amino-6-(5'-phospho-D-ribitylamino)uracil + NADP+ <=> 5-Amino-6-(5'-phosphoribosylamino)uracil + NADPH + H+ (R03458, EC 1.1.1.193). Catalysed by diaminohydroxyphosphoribosylaminopyrimidine deaminase / 5-amino-6-(5-phosphoribosylamino)uracil reductase: ribG.
Step 4: 5-Amino-6-(5'-phospho-D-ribitylamino)uracil => 5-Amino-6-(1-D-ribitylamino)uracil. Reaction R07280. No gene is listed for this step.
Step 5: New starting compound: D-Ribulose 5-phosphate => L-3,4-Dihydroxybutan-2-one 4-phosphate. D-Ribulose 5-phosphate <=> L-3,4-Dihydroxybutan-2-one 4-phosphate + Formate (R07281, EC 4.1.99.12). Catalysed by 3,4-dihydroxy 2-butanone 4-phosphate synthase / GTP cyclohydrolase II: ribA1, ribBA.
Step 6: 5-Amino-6-(1-D-ribitylamino)uracil + L-3,4-Dihydroxybutan-2-one 4-phosphate => 6,7-Dimethyl-8-(D-ribityl)lumazine. 5-Amino-6-(1-D-ribitylamino)uracil + L-3,4-Dihydroxybutan-2-one 4-phosphate <=> 6,7-Dimethyl-8-(D-ribityl)lumazine + 2 H2O + Orthophosphate (R04457, EC 2.5.1.78). Catalysed by 6,7-dimethyl-8-ribityllumazine synthase: ribH (MSHI_17970).
Step 7: 6,7-Dimethyl-8-(D-ribityl)lumazine => Riboflavin. 2 6,7-Dimethyl-8-(D-ribityl)lumazine <=> Riboflavin + 5-Amino-6-(1-D-ribitylamino)uracil (R00066, EC 2.5.1.9). Catalysed by riboflavin synthase: ribE (MSHI_17990).
Step 8: Riboflavin => FMN. ATP + Riboflavin <=> ADP + FMN (R00549, EC 2.7.1.26). Catalysed by riboflavin kinase / FMN adenylyltransferase: ribF (MSHI_21420).
Step 9: FMN => FAD. ATP + FMN <=> Diphosphate + FAD (R00161, EC 2.7.7.2). Catalysed by riboflavin kinase / FMN adenylyltransferase: ribF.

Name of this pathway: Riboflavin metabolism - Mycobacterium shinjukuense
KEGG pathway mshj00740
Class: Metabolism > Metabolism of cofactors and vitamins
